Carbohydrate metabolism > gluconeogenesis > pyruvate orthophosphate dikinase activity > pyruvate orthophosphate dikinase
Trochodendron aralioides, MapMan bin assignment (PLAZA 5.0)

Identifier: 3.10.2.1
Parent bin: Carbohydrate metabolism > gluconeogenesis > pyruvate orthophosphate dikinase activity

Genes assigned to this bin (1):
- TAR365G1004
